Pentose phosphate pathway in Aureimonas AU20

Genome GCF_001442755.1 (Alphaproteobacteria); 8 of 8 orthologous groups present.

- Zwf, Glucose-6-phosphate dehydrogenase (COG0364; EC 1.1.1.49): M673_RS06115 (WP_061974499.1, 492 aa), M673_RS19345 (WP_061978365.1, 512 aa)
- Pgl, 6-phosphogluconolactonase (COG0363; EC 3.1.1.31): M673_RS06110 (WP_061974497.1, 233 aa)
- Gnd, 6-phosphogluconate dehydrogenase (COG0362; EC 1.1.1.44): M673_RS02645 (WP_061973360.1, 477 aa)
- Rpe, Ribulose-5-phosphate 3-epimerase (COG0036; EC 5.1.3.1): M673_RS16860 (WP_061977402.1, 223 aa), M673_RS21790 (WP_061978830.1, 235 aa)
- RpiA, Ribose 5-phosphate isomerase A (COG0120; EC 5.3.1.6): M673_RS10000 (WP_061975834.1, 231 aa)
- RpiB, Ribose 5-phosphate isomerase B (COG0698; EC 5.3.1.6): M673_RS19080 (WP_061978271.1, 153 aa)
- TktA, Transketolase (COG0021; EC 2.2.1.1): M673_RS16725 (WP_061977358.1, 699 aa), M673_RS19090 (WP_061978272.1, 670 aa)
- TalB, Transaldolase (COG0176; EC 2.2.1.2): M673_RS16025 (WP_061977100.1, 326 aa)
